N-acetylneuraminate degradation in Paenibacillus swuensis

Class: Amino-sugar metabolism. Proteins placed by automatic annotation (unreviewed entries).

Sub-pathway: D-fructose 6-phosphate from N-acetylneuraminate
Step 3 of 5: N-acylglucosamine-6-phosphate 2-epimerase (EC 5.1.3.9). Genes: nanE (SY83_14295, A0A172TJU4)
  an N-acyl-D-glucosamine 6-phosphate = an N-acyl-D-mannosamine 6-phosphate [RHEA:23932]
Step 5 of 5: glucosamine-6-phosphate deaminase (EC 3.5.99.6). Genes: nagB (SY83_17635, A0A172TLW8)
  alpha-D-glucosamine 6-phosphate + H2O = beta-D-fructose 6-phosphate + NH4(+) [RHEA:12172]
